MapMan bin: Protein modification > phosphorylation > TKL protein kinase superfamily > RLCK-IX receptor-like protein kinase families > receptor-like protein kinase (RLCK-IXb)
Species: Acer truncatum
Database: MapMan bin assignment (PLAZA 5.0)
Identifier: 18.4.1.39.2
Parent bin: Protein modification > phosphorylation > TKL protein kinase superfamily > RLCK-IX receptor-like protein kinase families

Genes assigned to this bin (9):
Atru.chr1.3806, Atru.chr7.1930, Atru.chr7.961, Atru.chr1.421, Atru.chr1.864, Atru.chr3.3894, Atru.chr7.2699, Atru.chr3.1235, Atru.chr7.959
